LPS lipid A biosynthesis in Megamonas hypermegale

Class: Bacterial outer membrane biogenesis. Proteins placed by automatic annotation (unreviewed entries).

Member: UDP-N-acetylglucosamine diphosphorylase (EC 2.7.7.23); glucosamine-1-phosphate N-acetyltransferase (EC 2.3.1.157). Genes: glmU (SAMEA4364220_02078, A0A239U4D9)
  N-acetyl-alpha-D-glucosamine 1-phosphate + UTP + H(+) = UDP-N-acetyl-alpha-D-glucosamine + diphosphate [RHEA:13509]
  alpha-D-glucosamine 1-phosphate + acetyl-CoA = N-acetyl-alpha-D-glucosamine 1-phosphate + CoA + H(+) [RHEA:13725]
Member: UDP-3-O-(3-hydroxymyristoyl)glucosamine N-acyltransferase (EC 2.3.1.191). Genes: lpxD (SAMEA4364220_00194, A0A239T9A0)
  a UDP-3-O-[(3R)-3-hydroxyacyl]-alpha-D-glucosamine + a (3R)-hydroxyacyl-[ACP] = a UDP-2-N,3-O-bis[(3R)-3-hydroxyacyl]-alpha-D-glucosamine + holo-[ACP] + H(+) [RHEA:53836]
Member: lipid-A-disaccharide synthase (EC 2.4.1.182). Genes: lpxB (SAMEA4364220_00200, A0A239T9E5)
  a lipid X + a UDP-2-N,3-O-bis[(3R)-3-hydroxyacyl]-alpha-D-glucosamine = a lipid A disaccharide + UDP + H(+) [RHEA:67828]
